# Pyruvate to Cytochrome bd Terminal Oxidase Electron Transfer (SMP0501737)

Organism: Fusobacterium nucleatum subsp. vincentii 3_1_27
Category: Metabolite Pathway / Metabolic
Propagated by homology from SMP0122251

## Summary
The reaction of pyruvate to cytochrome bd terminal oxidase electron transfer starts with 2 pyruvate and 2 water molecules reacting in a pyruvate oxidase resulting in the release of 4 electrons into the inner membrane, and releasing 2 carbon dioxide molecules , 2 acetate and 4 hydrogen ion into the cytosol. 2 ubiquinone,4 hydrogen ion and 4 electron ion react resulting in the release of 2 ubiquinol . The 2 ubiquinol in turn release 4 hydrogen ions into the periplasmic space through a cytochrome bd-I terminal oxidase and releasing 4 electrons through the enzyme. Oxygen and 4 hydrogen ion reacts with the 4 electrons resulting in 2 water molecules.

## Compounds and other labels in the diagram
Acetic acid; Electron; FAD; ferroheme b; Heme D; Hydrogen Ion; Magnesium; Pyruvic acid; Thiamine pyrophosphate; Ubiquinol-0; ubiquinone; Ubiquinone-0